Organism: Acer truncatum
Source: MapMan bin assignment (PLAZA 5.0)

Genes assigned to this bin (2):
- Atru.chr6.2721
- Atru.chr6.1631

MapMan bin: Vesicle trafficking > post-Golgi trafficking > target membrane fusion > membrane fusion complexes > Qa-type SNARE components > SYP2-group component
Identifier: 22.3.5.1.1.2
Parent bin: Vesicle trafficking > post-Golgi trafficking > target membrane fusion > membrane fusion complexes > Qa-type SNARE components
